Organism: Panicum hallii
Source: MapMan bin assignment (PLAZA 5.0)

Genes assigned to this bin (1):
- Pahal.2G485200

MapMan bin: Enzyme classification > EC_5 isomerases > EC_5.3 intramolecular oxidoreductase
Identifier: 50.5.3
Parent bin: Enzyme classification > EC_5 isomerases
